UMP biosynthesis via de novo pathway in [Clostridium] asparagiforme DSM 15981

Class: Pyrimidine metabolism. Proteins placed by automatic annotation (unreviewed entries).

Sub-pathway: (S)-dihydroorotate from bicarbonate
Step 2 of 3: aspartate carbamoyltransferase (EC 2.1.3.2). Genes: pyrB (CLOSTASPAR_05882, C0D9D2)
  carbamoyl phosphate + L-aspartate = N-carbamoyl-L-aspartate + phosphate + H(+) [RHEA:20013]
Step 3 of 3: dihydroorotase (EC 3.5.2.3). Genes: pyrC (CLOSTASPAR_06500, C0DB45)
  (S)-dihydroorotate + H2O = N-carbamoyl-L-aspartate + H(+) [RHEA:24296]

Sub-pathway: orotate from (S)-dihydroorotate (NAD(+) route)
Step 1 of 1: dihydroorotate dehydrogenase (NAD(+)) (EC 1.3.1.14). Genes: CLOSTASPAR_01014 (C0CVL1)
  (S)-dihydroorotate + NAD(+) = orotate + NADH + H(+) [RHEA:13513]
Step 1 of 1: dihydroorotate dehydrogenase (NAD(+)) (EC 1.3.1.14). Genes: pyrD (CLOSTASPAR_04101, C0D4A7)
  (S)-dihydroorotate + NAD(+) = orotate + NADH + H(+) [RHEA:13513]
  (S)-dihydroorotate + A = orotate + AH2 [RHEA:18073]

Sub-pathway: UMP from orotate
Step 1 of 2: orotate phosphoribosyltransferase (EC 2.4.2.10). Genes: pyrE (CLOSTASPAR_04100, C0D4A6)
  orotidine 5'-phosphate + diphosphate = orotate + 5-phospho-alpha-D-ribose 1-diphosphate [RHEA:10380]
Step 2 of 2: orotidine-5'-phosphate decarboxylase (EC 4.1.1.23). Genes: pyrF (CLOSTASPAR_04103, C0D4A9)
  orotidine 5'-phosphate + H(+) = UMP + CO2 [RHEA:11596]

Not placed at a step:
Other members. Genes: pyrK (CLOSTASPAR_04102, C0D4A8)
